A KEGG organism pathway
Organism: Zonotrichia albicollis (white-throated sparrow) (Eukaryotes > Animals > Birds > Passeriformes)
Projected from a reference pathway through KEGG orthologs, so not all of it need apply to this organism.

[Interactions and regulation (reference wiring, genes placed by orthology)]
3',5'-Cyclic AMP activates RAPGEF2 and PRKACB.
RAPGEF2 activates HRAS group (HRAS, KRAS, NRAS, RRAS2, MRAS).
HRAS group activates BRAF and RAF1.
HRAS group is linked to MAP3K1 (relation type not given).
RAF1 phosphorylates MAP2K1 and MAP2K2.
MAP2K2 phosphorylates MAPK1.
MAPK1 binds LAMTOR3.
MAPK1 phosphorylates MAPT, STMN1, PLA2G4A group (PLA2G4A, PLA2G4F, PLA2G4B, 102072511 [PLA2G4], 102073047 [PLA2G4], 102062047 [PLA2G4], 102062215 [PLA2G4], 102061871 [PLA2G4], 102072694 [PLA2G4], 102072868 [PLA2G4]), MKNK2/MKNK1, RPS6KA2 group (RPS6KA2, RPS6KA6, RPS6KA1, RPS6KA3), ELK4 and MAX.
LAMTOR3 binds MAP2K1 and MAP2K2.
MAP2K1 phosphorylates MAPK1.
RPS6KA2 group phosphorylates ATF4.
MKNK2/MKNK1 phosphorylates ATF4.
BRAF phosphorylates MAP2K1 and MAP2K2.
MAP3K1 phosphorylates CHUK/IKBKB, MAP2K4, MAP2K1 and MAP2K2.
CHUK/IKBKB acts indirectly on NFKB1/NFKB2.
MAP2K4 binds MAPK8IP3, CRKL/CRK and ARRB1.
MAP2K4 phosphorylates MAPK8/MAPK9/MAPK10.
MAPK8IP3 binds MAP3K1.
MAPK8/MAPK9/MAPK10 binds MAPK8IP3 and CRKL/CRK.
MAPK8/MAPK9/MAPK10 phosphorylates JUN.
MAPK8/MAPK9/MAPK10 inhibits NFATC1 and NFATC3 by phosphorylation.
PRKACB phosphorylates RAP1A/RAP1B.
RAP1A/RAP1B activates BRAF.
Diacylglycerol activates PRKCA/PRKCB and PRKACB.
PRKCA/PRKCB phosphorylates HRAS group and RAF1.
CACNA1B group (CACNA1B, CACNA1C, CACNA1D, CACNA1E, CACNA1G, CACNA1H, CACNA1I, CACNA1S, CACNA2D1, CACNA2D2, CACNA2D3, CACNA2D4, CACNB2, CACNB4, CACNG1, CACNG2, CACNG3, CACNG4, CACNG5) is linked to RASGRF1/RASGRF2 and RASGRP1/RASGRP3 via Calcium cation.
RASGRP1/RASGRP3 activates HRAS group.
RASGRF1/RASGRF2 activates HRAS group.
EGF group (EGF, TGFA, EREG, AREG, FGF1, FGF2, FGF5, FGF8, FGF18, FGF16, FGF10, FGF9, FGF20, FGF6, FGF7, FGF3, FGF19, FGF23, NGF, BDNF, NTF3, INS, IGF1, IGF2, PDGFA, PDGFB, PDGFD, PDGFC, CSF1, KITLG, VEGFA, PGF, VEGFD, VEGFC, HGF, ANGPT1, ANGPT2, ANGPT4, EFNA2, EFNA5, EFNA3, GDNF, ARTN) activates EGFR group (EGFR, ERBB2, ERBB4, FGFR2, FGFR3, FGFR4, NTRK1, NTRK2, INSR, IGF1R, PDGFRA, PDGFRB, CSF1R, KIT, FLT3, FLT1, FLT4, KDR, MET, TEK, RET, 102070900 [PDGFRA], 102066332 [FLT1]).
GNA12/GNG12 activates RASA2.
RASA2 inhibits HRAS group.
SOS2/SOS1 binds GRB2.
SOS2/SOS1 activates HRAS group.
GRB2 binds EGFR group.
NF1 inhibits HRAS group.
RASA1 inhibits HRAS group.
PTPRR group (PTPRR, PTPN5, PTPN7, DUSP3) inhibits MAPK1 by dephosphorylation.
DUSP1 group (DUSP1, DUSP8, DUSP7, DUSP5, DUSP16, DUSP4, DUSP6, DUSP10) inhibits MAPK1 by dephosphorylation.
HSPA8 inhibits MAPK8/MAPK9/MAPK10.
PPP3CC group (PPP3CC, PPP3CB, PPP3CA, PPP3R1) dephosphorylates NFATC1 and NFATC3.
SRF binds ELK4.
RAC1 group (RAC1, CDC42, RAC2, RAC3) activates MAP3K1 and PAK1/PAK2.
PAK1/PAK2 phosphorylates MAP3K2/MAP3K3/102068579 [MAP3K3].
MAP4K4/NRK phosphorylates MAP3K1.
MAP4K3 phosphorylates MAP3K1.
MAP3K8 phosphorylates MAP3K14, CHUK/IKBKB, MAP2K1 and MAP2K2.
MAP3K14 acts indirectly on NFKB1/NFKB2.
MAP3K14 phosphorylates CHUK/IKBKB.
PPM1A inhibits MAP2K3, MAP2K6 and MAP2K4 by dephosphorylation.
MAP2K6 phosphorylates MAPK14 group (MAPK14, MAPK12, MAPK11, MAPK13).
MAPK14 group phosphorylates ATF2, ELK4, MAX, MEF2C, MAPKAPK5, MAPKAPK3, RPS6KA5 and 102074899 [CDC25B].
RPS6KA5 phosphorylates ATF4.
MAPKAPK3 phosphorylates ATF4.
MAP2K3 phosphorylates MAPK14 group.
MAPK8IP1 binds MAPK8/MAPK9/MAPK10.
DUSP8 group (DUSP8, DUSP7, DUSP5, DUSP16, DUSP4, DUSP10) inhibits MAPK8/MAPK9/MAPK10 and MAPK14 group by dephosphorylation.
MECOM inhibits MAPK8/MAPK9/MAPK10.
IL1B activates IL1R1/IL1RAP.
IL1R1/IL1RAP activates MYD88.
MYD88 activates IRAK4.
IRAK4 indirectly activates TRAF6.
TRAF6 binds TAB1.
TAB1 activates MAP3K7.
MAP3K7 phosphorylates MAP3K14, CHUK/IKBKB, MAP2K3, MAP2K6 and NLK.
FASLG activates FAS.
TGFB2/TGFB3 activates TGFBR2/TGFBR1/102074010 [TGFBR2].
TNFRSF1A is linked to TRADD (relation type not given).
TRADD activates TRAF2.
TRADD indirectly activates CASP3.
CASP3 activates STK4/STK3, PAK1/PAK2 and MAP3K1.
TRAF2 activates MAP3K5, MAP3K1 and TAB1.
MAP3K5 phosphorylates MAP2K3 and MAP2K6.
AKT1/AKT3 inhibits MAP3K5 and MAP2K4 by phosphorylation.
PTPRR group inhibits MAPK8/MAPK9/MAPK10 and MAPK14 group by dephosphorylation.
GADD45G activates MAP3K4.
MAP3K4 activates MAP2K3 and MAP2K6 by phosphorylation.
TAB2 binds TRAF6.
TAB2 activates MAP3K7.
TAOK3/TAOK1 activates MAP2K3 and MAP2K6 by phosphorylation.
PPM1B inhibits MAP3K7 by dephosphorylation.

[Genes]
CACNA1B (102068224): voltage-dependent N-type calcium channel subunit alpha-1B [K04849]
CACNA1B (102068480): voltage-dependent N-type calcium channel subunit alpha-1B [K04849]
CACNA1C (102070167): voltage-dependent L-type calcium channel subunit alpha-1C isoform X1 [K04850]
CACNA1D (102066654): voltage-dependent L-type calcium channel subunit alpha-1D isoform X1 [K04851]
CACNA1E (102070970): voltage-dependent R-type calcium channel subunit alpha-1E isoform X4 [K04852]
CACNA1G (102064330): LOW QUALITY PROTEIN: voltage-dependent T-type calcium channel subunit alpha-1G [K04854]
CACNA1H (102069732): voltage-dependent T-type calcium channel subunit alpha-1H [K04855]
CACNA1I (102067970): voltage-dependent T-type calcium channel subunit alpha-1I isoform X3 [K04856]
CACNA1S (102072903): voltage-dependent L-type calcium channel subunit alpha-1S [K04857]
CACNA2D1 (102068889): voltage-dependent calcium channel subunit alpha-2/delta-1 [K04858]
CACNA2D2 (102070590): voltage-dependent calcium channel subunit alpha-2/delta-2 [K04859]
CACNA2D3 (102061718): voltage-dependent calcium channel subunit alpha-2/delta-3 isoform X1 [K04860]
CACNA2D4 (102068681): voltage-dependent calcium channel subunit alpha-2/delta-4 [K04861]
CACNB2 (102062816): voltage-dependent L-type calcium channel subunit beta-2 isoform X3 [K04863]
CACNB4 (102062449): voltage-dependent L-type calcium channel subunit beta-4 [K04865]
CACNG1 (102063552): voltage-dependent calcium channel gamma-1 subunit [K04866]
CACNG2 (102069826): voltage-dependent calcium channel gamma-2 subunit isoform X1 [K04867]
CACNG3 (102064953): voltage-dependent calcium channel gamma-3 subunit [K04868]
CACNG4 (106629566): voltage-dependent calcium channel gamma-4 subunit [K04869]
CACNG5 (102063376): voltage-dependent calcium channel gamma-5 subunit [K04870]
PRKACB (102068791): cAMP-dependent protein kinase catalytic subunit beta isoform X1 [K04345; EC 2.7.11.11]
PRKCA (102068394): protein kinase C alpha type [K02677; EC 2.7.11.13]
PRKCB (102065127): protein kinase C beta type [K19662; EC 2.7.11.13]
GNA12 (102061493): guanine nucleotide-binding protein subunit alpha-12 [K04346]
GNG12 (102064552): guanine nucleotide-binding protein G(I)/G(S)/G(O) subunit gamma-12 [K04347]
PPP3CC (102061243): serine/threonine-protein phosphatase 2B catalytic subunit gamma isoform [K04348; EC 3.1.3.16]
PPP3CB (102071691): serine/threonine-protein phosphatase 2B catalytic subunit beta isoform isoform X3 [K04348; EC 3.1.3.16]
PPP3CA (102071397): serine/threonine-protein phosphatase 2B catalytic subunit alpha isoform isoform X1 [K04348; EC 3.1.3.16]
PPP3R1 (102063428): calcineurin subunit B type 1 [K06268]
RASGRF1 (102071201): ras-specific guanine nucleotide-releasing factor 1 [K04349]
RASGRF2 (102063388): ras-specific guanine nucleotide-releasing factor 2 [K12326]
RASGRP1 (102069616): RAS guanyl-releasing protein 1 isoform X2 [K04350]
RASGRP3 (102063415): ras guanyl-releasing protein 3 isoform X2 [K12362]
RAPGEF2 (102072245): rap guanine nucleotide exchange factor 2 isoform X1 [K08018]
NF1 (102074971): neurofibromin [K08052]
RASA1 (102070141): ras GTPase-activating protein 1 [K04352]
RASA2 (102074232): ras GTPase-activating protein 2 isoform X2 [K08053]
RAP1A (102070962): ras-related protein Rap-1A [K04353]
RAP1B (102063354): ras-related protein Rap-1b isoform X1 [K07836]
EGF (102065155): pro-epidermal growth factor isoform X1 [K04357]
TGFA (102067692): protransforming growth factor alpha [K08774]
EREG (102061353): proepiregulin [K09784]
AREG (102061067): amphiregulin [K09782]
FGF1 (102066436): fibroblast growth factor 1 [K18496]
FGF2 (102068443): fibroblast growth factor 2 isoform X2 [K18497]
FGF5 (102064523): fibroblast growth factor 5 [K04358]
FGF8 (102074873): fibroblast growth factor 8 isoform X1 [K04358]
FGF18 (102074797): fibroblast growth factor 18 [K04358]
FGF16 (102062492): fibroblast growth factor 16 [K04358]
FGF10 (102061061): fibroblast growth factor 10 [K04358]
FGF9 (102074335): fibroblast growth factor 9 [K04358]
FGF20 (102074210): fibroblast growth factor 20 [K04358]
FGF6 (102060731): fibroblast growth factor 6 [K04358]
FGF7 (102067949): fibroblast growth factor 7 [K04358]
FGF3 (102068343): fibroblast growth factor 3 [K04358]
FGF19 (102067982): fibroblast growth factor 19 [K22603]
FGF23 (102074146): fibroblast growth factor 23 [K22428]
NGF (102061917): beta-nerve growth factor [K02582]
BDNF (102071426): brain-derived neurotrophic factor isoform X4 [K04355]
NTF3 (102074002): neurotrophin-3 [K04356]
INS (102072773): insulin [K04526]
IGF1 (102063644): insulin-like growth factor I [K05459]
IGF2 (102072593): insulin-like growth factor II [K13769]
PDGFA (102075181): platelet-derived growth factor subunit A [K04359]
PDGFB (102066427): platelet-derived growth factor subunit B [K17386]
PDGFD (102068610): platelet-derived growth factor D isoform X1 [K05450]
PDGFC (102067367): platelet-derived growth factor C [K05450]
CSF1 (102063389): macrophage colony-stimulating factor 1 isoform X2 [K05453]
KITLG (102061534): kit ligand [K05461]
VEGFA (102074479): vascular endothelial growth factor A isoform X1 [K05448]
PGF (102070098): placenta growth factor [K16859]
VEGFD (102067983): vascular endothelial growth factor D [K05449]
VEGFC (102073521): vascular endothelial growth factor C [K05449]
HGF (102069950): hepatocyte growth factor isoform X1 [K05460]
ANGPT1 (102061638): angiopoietin-1 [K05465]
ANGPT2 (102061634): angiopoietin-2 isoform X1 [K05466]
ANGPT4 (102064816): angiopoietin-4 [K05467]
EFNA2 (102064654): ephrin-A2 [K05462]
EFNA5 (102062848): ephrin-A5 [K05462]
EFNA3 (102062985): ephrin-A3-like [K05462]
GDNF (102065470): glial cell line-derived neurotrophic factor [K05452]
ARTN (102070697): artemin [K25415]
EGFR (102066957): epidermal growth factor receptor isoform X1 [K04361; EC 2.7.10.1]
ERBB2 (102064221): receptor tyrosine-protein kinase erbB-2 [K05083; EC 2.7.10.1]
ERBB4 (102064627): receptor tyrosine-protein kinase erbB-4 [K05085; EC 2.7.10.1]
FGFR2 (102066026): fibroblast growth factor receptor 2 isoform X1 [K05093; EC 2.7.10.1]
FGFR3 (102063305): fibroblast growth factor receptor 3 isoform X2 [K05094; EC 2.7.10.1]
FGFR4 (102067649): fibroblast growth factor receptor 4 [K05095; EC 2.7.10.1]
NTRK1 (113460658): high affinity nerve growth factor receptor [K03176; EC 2.7.10.1]
NTRK2 (102071660): BDNF/NT-3 growth factors receptor isoform X2 [K04360; EC 2.7.10.1]
INSR (102069793): insulin receptor [K04527; EC 2.7.10.1]
IGF1R (102066292): insulin-like growth factor 1 receptor [K05087; EC 2.7.10.1]
PDGFRA (102075453): platelet-derived growth factor receptor alpha [K04363; EC 2.7.10.1]
102070900: platelet-derived growth factor receptor alpha [K04363; EC 2.7.10.1]
PDGFRB (102073695): platelet-derived growth factor receptor beta isoform X1 [K05089; EC 2.7.10.1]
CSF1R (102073520): macrophage colony-stimulating factor 1 receptor isoform X1 [K05090; EC 2.7.10.1]
KIT (102075290): mast/stem cell growth factor receptor Kit [K05091; EC 2.7.10.1]
FLT3 (102075109): receptor-type tyrosine-protein kinase FLT3 [K05092; EC 2.7.10.1]
102066332: vascular endothelial growth factor receptor kdr-like [K05096; EC 2.7.10.1]
FLT1 (102069571): vascular endothelial growth factor receptor 1 isoform X2 [K05096; EC 2.7.10.1]
FLT4 (102073174): vascular endothelial growth factor receptor 3 isoform X1 [K05097; EC 2.7.10.1]
KDR (102072118): vascular endothelial growth factor receptor 2 [K05098; EC 2.7.10.1]
MET (102070163): hepatocyte growth factor receptor [K05099; EC 2.7.10.1]
TEK (102062909): angiopoietin-1 receptor isoform X1 [K05121; EC 2.7.10.1]
RET (102067895): proto-oncogene tyrosine-protein kinase receptor Ret [K05126; EC 2.7.10.1]
GRB2 (102075088): growth factor receptor-bound protein 2 [K04364]
SOS2 (102065734): son of sevenless homolog 2 [K03099]
SOS1 (102064587): son of sevenless homolog 1 [K03099]
HRAS (102070663): GTPase HRas [K02833]
KRAS (102062345): GTPase KRas [K07827]
NRAS (102063862): GTPase NRas [K07828]
RRAS2 (102067474): ras-related protein R-Ras2 [K07830]
MRAS (102060977): ras-related protein M-Ras [K07831]
BRAF (102072406): serine/threonine-protein kinase B-raf [K04365; EC 2.7.11.1]
RAF1 (102068297): RAF proto-oncogene serine/threonine-protein kinase [K04366; EC 2.7.11.1]
MAP2K1 (102061434): dual specificity mitogen-activated protein kinase kinase 1 [K04368; EC 2.7.12.2]
MAP2K2 (102064782): dual specificity mitogen-activated protein kinase kinase 2 [K04369; EC 2.7.12.2]
LAMTOR3 (102062471): ragulator complex protein LAMTOR3 [K04370]
MAPK1 (102066965): mitogen-activated protein kinase 1 [K04371; EC 2.7.11.24]
MKNK2 (102074745): MAP kinase-interacting serine/threonine-protein kinase 2 [K04372; EC 2.7.11.1]
MKNK1 (102068680): MAP kinase-interacting serine/threonine-protein kinase 1 isoform X1 [K04372; EC 2.7.11.1]
RPS6KA2 (102071765): ribosomal protein S6 kinase alpha-2 isoform X2 [K04373; EC 2.7.11.1]
RPS6KA6 (102062175): ribosomal protein S6 kinase alpha-6 [K04373; EC 2.7.11.1]
RPS6KA1 (102067821): ribosomal protein S6 kinase alpha-1 [K04373; EC 2.7.11.1]
RPS6KA3 (102070414): ribosomal protein S6 kinase alpha-3 isoform X1 [K04373; EC 2.7.11.1]
ATF4 (102067373): cyclic AMP-dependent transcription factor ATF-4 [K04374]
ELK4 (102075436): ETS domain-containing protein Elk-4 [K04376]
SRF (102063548): serum response factor [K04378]
MAPT (102062388): microtubule-associated protein tau [K04380]
STMN1 (102066159): stathmin [K04381]
PLA2G4A (102074951): cytosolic phospholipase A2 isoform X2 [K16342; EC 3.1.1.4]
PLA2G4F (102072333): cytosolic phospholipase A2 zeta [K16342; EC 3.1.1.4]
102072511: cytosolic phospholipase A2 epsilon-like [K16342; EC 3.1.1.4]
102073047: cytosolic phospholipase A2 epsilon [K16342; EC 3.1.1.4]
102062047: cytosolic phospholipase A2 epsilon [K16342; EC 3.1.1.4]
102062215: cytosolic phospholipase A2 epsilon [K16342; EC 3.1.1.4]
102061871: cytosolic phospholipase A2 epsilon [K16342; EC 3.1.1.4]
102072694: cytosolic phospholipase A2 epsilon [K16342; EC 3.1.1.4]
102072868: cytosolic phospholipase A2 epsilon [K16342; EC 3.1.1.4]
PLA2G4B (102062568): cytosolic phospholipase A2 beta isoform X1 [K16342; EC 3.1.1.4]
IL1B (102073217): interleukin-1 beta isoform X1 [K04519]
TGFB2 (102066530): transforming growth factor beta-2 [K13376]
TGFB3 (102066760): transforming growth factor beta-3 [K13377]
TNFRSF1A (102065462): tumor necrosis factor receptor superfamily member 1A [K03158]
IL1R1 (102065213): interleukin-1 receptor type 1 [K04386]
IL1RAP (102075069): interleukin-1 receptor accessory protein isoform X1 [K04723]
TGFBR1 (102069625): TGF-beta receptor type-1 [K04674; EC 2.7.11.30]
TGFBR2 (102071453): TGF-beta receptor type-2 [K04388; EC 2.7.11.30]
102074010: TGF-beta receptor type-2 [K04388; EC 2.7.11.30]
FASLG (102065064): tumor necrosis factor ligand superfamily member 6 [K04389]
FAS (102068861): tumor necrosis factor receptor superfamily member 6 [K04390]
RAC1 (102073929): ras-related C3 botulinum toxin substrate 1 [K04392]
RAC2 (102072417): ras-related C3 botulinum toxin substrate 2 [K07860]
RAC3 (102068911): ras-related C3 botulinum toxin substrate 3 [K07861]
CDC42 (102065299): cell division control protein 42 homolog isoform X1 [K04393]
TRADD (102075190): LOW QUALITY PROTEIN: tumor necrosis factor receptor type 1-associated DEATH domain protein [K03171]
CASP3 (102061136): caspase-3 [K02187; EC 3.4.22.56]
TRAF2 (102065720): TNF receptor-associated factor 2 [K03173; EC 2.3.2.27]
MYD88 (102073247): myeloid differentiation primary response protein MyD88 [K04729]
IRAK4 (102069806): interleukin-1 receptor-associated kinase 4 isoform X1 [K04733; EC 2.7.11.1]
TRAF6 (102065554): TNF receptor-associated factor 6 isoform X2 [K03175; EC 2.3.2.27]
GADD45G (102066719): growth arrest and DNA damage-inducible protein GADD45 gamma [K04402]
TAB1 (102067079): TGF-beta-activated kinase 1 and MAP3K7-binding protein 1 [K04403]
TAB2 (102062120): TGF-beta-activated kinase 1 and MAP3K7-binding protein 2 isoform X1 [K04404]
MAP4K3 (102068753): mitogen-activated protein kinase kinase kinase kinase 3 isoform X1 [K04406; EC 2.7.11.1]
MAP4K4 (102064409): mitogen-activated protein kinase kinase kinase kinase 4 isoform X4 [K04407; EC 2.7.11.1]
NRK (102068258): nik-related protein kinase isoform X1 [K04407; EC 2.7.11.1]
PAK1 (102065074): serine/threonine-protein kinase PAK 1 [K04409; EC 2.7.11.1]
PAK2 (102072138): serine/threonine-protein kinase PAK 2 [K04410; EC 2.7.11.1]
STK4 (102060816): serine/threonine-protein kinase 4 isoform X1 [K04411]
STK3 (102069980): serine/threonine-protein kinase 3 [K04412]
MAP3K8 (102070099): mitogen-activated protein kinase kinase kinase 8 [K04415; EC 2.7.11.25]
MAP3K1 (102064872): mitogen-activated protein kinase kinase kinase 1 [K04416; EC 2.7.11.25]
MAP3K2 (102062111): mitogen-activated protein kinase kinase kinase 2 isoform X1 [K04420; EC 2.7.11.25]
102068579: mitogen-activated protein kinase kinase kinase 3 isoform X1 [K04421; EC 2.7.11.25]
MAP3K3 (102061523): mitogen-activated protein kinase kinase kinase 3 [K04421; EC 2.7.11.25]
MAP3K9 (102075220): mitogen-activated protein kinase kinase kinase 9 [K04417; EC 2.7.11.25]
MAP3K21 (102071887): mitogen-activated protein kinase kinase kinase 21 [K17534; EC 2.7.11.25]
MAP3K13 (102075302): mitogen-activated protein kinase kinase kinase 13 [K04422; EC 2.7.11.25]
MAP3K20 (102070047): mitogen-activated protein kinase kinase kinase 20 isoform X2 [K04424; EC 2.7.11.25]
MAP3K5 (102060991): mitogen-activated protein kinase kinase kinase 5 [K04426; EC 2.7.11.25]
MAP3K7 (102066192): mitogen-activated protein kinase kinase kinase 7 isoform X1 [K04427; EC 2.7.11.25]
MAP3K4 (102074889): mitogen-activated protein kinase kinase kinase 4 isoform X4 [K04428; EC 2.7.11.25]
TAOK3 (102065006): serine/threonine-protein kinase TAO3 [K04429; EC 2.7.11.1]
TAOK1 (102066869): serine/threonine-protein kinase TAO1 isoform X1 [K04429; EC 2.7.11.1]
MAP2K4 (102069081): dual specificity mitogen-activated protein kinase kinase 4 [K04430; EC 2.7.12.2]
MAP2K3 (102069824): dual specificity mitogen-activated protein kinase kinase 3 [K04432; EC 2.7.12.2]
MAP2K6 (102067681): dual specificity mitogen-activated protein kinase kinase 6 [K04433; EC 2.7.12.2]
MAPK8IP1 (102063353): C-Jun-amino-terminal kinase-interacting protein 1 isoform X2 [K04434]
MAPK8IP3 (102063799): C-Jun-amino-terminal kinase-interacting protein 3 isoform X13 [K04436]
CRKL (102069426): crk-like protein [K04438]
CRK (102075146): adapter molecule crk isoform X1 [K04438]
ARRB1 (102072299): beta-arrestin-1 isoform X1 [K04439]
MAPK8 (102060543): mitogen-activated protein kinase 8 isoform X3 [K04440; EC 2.7.11.24]
MAPK9 (102068975): mitogen-activated protein kinase 9 isoform X1 [K04440; EC 2.7.11.24]
MAPK10 (102070887): mitogen-activated protein kinase 10 isoform X1 [K04440; EC 2.7.11.24]
MAPK14 (102067210): mitogen-activated protein kinase 14 isoform X1 [K04441; EC 2.7.11.24]
MAPK12 (102063173): mitogen-activated protein kinase 12 isoform X1 [K04441; EC 2.7.11.24]
MAPK11 (102063357): mitogen-activated protein kinase 11 isoform X1 [K04441; EC 2.7.11.24]
MAPK13 (102067622): mitogen-activated protein kinase 13 [K04441; EC 2.7.11.24]
MAPKAPK5 (102073596): MAP kinase-activated protein kinase 5 isoform X1 [K04442; EC 2.7.11.1]
MAPKAPK3 (102073183): MAP kinase-activated protein kinase 3 [K04444; EC 2.7.11.1]
RPS6KA5 (102072936): ribosomal protein S6 kinase alpha-5 isoform X1 [K04445; EC 2.7.11.1]
102074899: M-phase inducer phosphatase 2 [K05866; EC 3.1.3.48]
NFATC1 (102062221): nuclear factor of activated T-cells, cytoplasmic 1 [K04446]
NFATC3 (102068758): nuclear factor of activated T-cells, cytoplasmic 3 [K17333]
JUN (102064401): transcription factor AP-1 [K04448]
ATF2 (102072645): cyclic AMP-dependent transcription factor ATF-2 isoform X1 [K04450]
MAX (102072039): protein max [K04453]
MEF2C (102073213): myocyte-specific enhancer factor 2C isoform X1 [K04454]
AKT1 (102070994): RAC-alpha serine/threonine-protein kinase [K04456; EC 2.7.11.1]
AKT3 (102071413): RAC-gamma serine/threonine-protein kinase isoform X1 [K04456; EC 2.7.11.1]
PPM1A (102073656): protein phosphatase 1A isoform X2 [K04457; EC 3.1.3.16]
PTPRR (102063399): receptor-type tyrosine-protein phosphatase R [K04458; EC 3.1.3.48]
PTPN5 (102060748): tyrosine-protein phosphatase non-receptor type 5 isoform X1 [K18018; EC 3.1.3.48]
PTPN7 (102072366): tyrosine-protein phosphatase non-receptor type 7 [K18019; EC 3.1.3.48]
DUSP1 (102068767): dual specificity protein phosphatase 1 [K21278; EC 3.1.3.16, 3.1.3.48]
DUSP8 (102069942): dual specificity protein phosphatase 8 isoform X1 [K04459; EC 3.1.3.16, 3.1.3.48]
DUSP7 (102069157): dual specificity protein phosphatase 7 [K04459; EC 3.1.3.16, 3.1.3.48]
DUSP5 (102060544): dual specificity protein phosphatase 5 [K04459; EC 3.1.3.16, 3.1.3.48]
DUSP16 (102061543): dual specificity protein phosphatase 16 [K04459; EC 3.1.3.16, 3.1.3.48]
DUSP4 (102073179): dual specificity protein phosphatase 4 [K04459; EC 3.1.3.16, 3.1.3.48]
DUSP6 (102061818): dual specificity protein phosphatase 6 [K21946; EC 3.1.3.16, 3.1.3.48]
DUSP10 (102070617): dual specificity protein phosphatase 10 [K20216; EC 3.1.3.16, 3.1.3.48]
DUSP3 (102074558): dual specificity protein phosphatase 3 [K17614; EC 3.1.3.16, 3.1.3.48]
PPM1B (102064350): protein phosphatase 1B isoform X1 [K04461; EC 3.1.3.16]
HSPA8 (102061525): heat shock cognate 71 kDa protein [K03283]
MECOM (102063184): MDS1 and EVI1 complex locus protein isoform X1 [K04462; EC 2.1.1.367]
MAP2K5 (102064832): dual specificity mitogen-activated protein kinase kinase 5 [K04463; EC 2.7.12.2]
NR4A1 (102065140): nuclear receptor subfamily 4 group A member 1 [K04465]
MAP3K14 (102071857): mitogen-activated protein kinase kinase kinase 14 [K04466; EC 2.7.11.25]
CHUK (102074629): inhibitor of nuclear factor kappa-B kinase subunit alpha [K04467; EC 2.7.11.10]
IKBKB (102073615): inhibitor of nuclear factor kappa-B kinase subunit beta [K07209; EC 2.7.11.10]
NLK (102070076): serine/threonine-protein kinase NLK isoform X1 [K04468; EC 2.7.11.24]
NFKB1 (102071106): nuclear factor NF-kappa-B p105 subunit isoform X2 [K02580]
NFKB2 (102065628): nuclear factor NF-kappa-B p100 subunit isoform X2 [K04469]

Name of this pathway: MAPK signaling pathway - Zonotrichia albicollis (white-throated sparrow)
KEGG pathway zab04010
Class: Environmental Information Processing > Signal transduction
